(R)-pantothenate biosynthesis in Vibrio scophthalmi

Class: Cofactor biosynthesis. Proteins placed by automatic annotation (unreviewed entries).

Sub-pathway: (R)-pantoate from 3-methyl-2-oxobutanoate
Step 1 of 2: 3-methyl-2-oxobutanoate hydroxymethyltransferase (EC 2.1.2.11). Genes: panB (VSVS05_02318, A0A1B1NLE9)
  (6R)-5,10-methylene-5,6,7,8-tetrahydrofolate + 3-methyl-2-oxobutanoate + H2O = 2-dehydropantoate + (6S)-5,6,7,8-tetrahydrofolate [RHEA:11824]
Step 2 of 2: 2-dehydropantoate 2-reductase (EC 1.1.1.169). Genes: panE (VSVS05_02182, A0A1C7FBL2)
  (R)-pantoate + NADP(+) = 2-dehydropantoate + NADPH + H(+) [RHEA:16233]

Sub-pathway: (R)-pantothenate from (R)-pantoate and beta-alanine
Step 1 of 1: pantoate--beta-alanine ligase (AMP-forming) (EC 6.3.2.1). Genes: panC (VSVS05_02319, A0A1C7FDG5)
  (R)-pantoate + beta-alanine + ATP = (R)-pantothenate + AMP + diphosphate + H(+) [RHEA:10912]
